Pentose phosphate pathway in Actinomadura spongiicola

Class: Carbohydrate degradation. Proteins placed by automatic annotation (unreviewed entries).

Sub-pathway: D-glyceraldehyde 3-phosphate and beta-D-fructose 6-phosphate from D-ribose 5-phosphate and D-xylulose 5-phosphate (non-oxidative stage)
Step 2 of 3: transaldolase (EC 2.2.1.2). Genes: tal (D0T12_17805, A0A372GF70)
  D-sedoheptulose 7-phosphate + D-glyceraldehyde 3-phosphate = D-erythrose 4-phosphate + beta-D-fructose 6-phosphate [RHEA:17053]

Sub-pathway: D-ribulose 5-phosphate from D-glucose 6-phosphate (oxidative stage)
Step 1 of 3: glucose-6-phosphate dehydrogenase (NADP(+)) (EC 1.1.1.49); glucose-6-phosphate dehydrogenase [NAD(P)(+)] (EC 1.1.1.363). Genes: zwf (D0T12_17820, A0A372GG98)
  D-glucose 6-phosphate + NADP(+) = 6-phospho-D-glucono-1,5-lactone + NADPH + H(+) [RHEA:15841]
Step 2 of 3: 6-phosphogluconolactonase (EC 3.1.1.31). Genes: pgl (D0T12_17830, A0A372GF71)
  6-phospho-D-glucono-1,5-lactone + H2O = 6-phospho-D-gluconate + H(+) [RHEA:12556]
Step 3 of 3: phosphogluconate dehydrogenase (NADP(+)-dependent, decarboxylating) (EC 1.1.1.44). Genes: D0T12_09015 (A0A372GIM1)
  6-phospho-D-gluconate + NADP(+) = D-ribulose 5-phosphate + CO2 + NADPH [RHEA:10116]
